Organism: Bacteroides sp. 1_1_30
Category: Metabolic
Propagated by homology from PW001893

## Description
PreQ0 or 7-cyano-7-carbaguanine is biosynthesized by degrading GTP. GTP first interacts with water through a GTP cyclohydrolase resulting in the release of a formate, a hydrogen ion and a 7,8-dihydroneopterin 3'-triphosphate. The latter compound then interacts with water through a 6-carboxy-5,6,7,8-tetrahydropterin synthase resulting in a acetaldehyde, triphosphate, 2 hydrogen ion and 6-carboxy-5,6,7,8-tetrahydropterin. The latter compound then reacts spontaneously with a hydrogen ion resulting in the release of a ammonium molecule and a 7-carboxy-7-deazaguanine. This compound then interacts with ATP and ammonium through 7-cyano-7-deazaguanine synthase resulting in the release of water, phosphate, ADP, hydrogen ion and a 7-cyano-7-carbaguanine. The degradation of 7-cyano-7-deazaguanine can lead to produce a preQ1 or a queuine by reacting with 3 hydrogen ions and 2 NADPH through a 7-cyano-7-deazaguanine reductase. PreQ1 then interacts with a guanine 34 in tRNA through a tRNA-guanine transglycosylase resulting in a release of a guanine and a 7-aminomethyl-7-deazaguanosine 34 in tRNA. This nucleic acid then interacts with SAM through a S-adenosylmethionine tRNA ribosyltransferase-isomerase resulting in a release of a hydrogen ion, L-methionine, adenine and an epoxyqueuosine

## Reactions among these elements
1. 7,8-dihydroneopterin 3'-triphosphate + Water => Acetaldehyde + Triphosphate + 2 Hydrogen Ion + 6-Carboxy-5,6,7,8-tetrahydropterin; enzyme: 6-carboxy-5,6,7,8-tetrahydropterin synthase
2. 6-Carboxy-5,6,7,8-tetrahydropterin + Hydrogen Ion => 7-Deaza-7-carboxyguanine + Ammonium
3. 7-Deaza-7-carboxyguanine + Adenosine triphosphate + Ammonium => Water + Phosphate + Adenosine diphosphate + Hydrogen Ion + 7-Cyano-7-carbaguanine; enzyme: 7-cyano-7-deazaguanine synthase
4. 7-Aminomethyl-7-carbaguanine <=> 7-Aminomethyl-7-deazaguanosine
5. 7-aminomethyl-7-deazaguanosine34 in tRNA + S-Adenosylmethionine => Hydrogen Ion + L-Methionine + Adenine + epoxyqueuosine; enzyme: S-adenosylmethionine:tRNA ribosyltransferase-isomerase

## Proteins
GTP cyclohydrolase 1; 6-carboxy-5,6,7,8-tetrahydropterin synthase; 7-cyano-7-deazaguanine synthase; NADPH-dependent 7-cyano-7-deazaguanine reductase; Queuine tRNA-ribosyltransferase; S-adenosylmethionine:tRNA ribosyltransferase-isomerase

## Genes in the diagram
folE, HMPREF0127_03703, queC, queF, tgt, queA

## Compounds and other labels in the diagram
6-Carboxy-5,6,7,8-tetrahydropterin; 7,8-dihydroneopterin 3'-triphosphate; 7-Aminomethyl-7-carbaguanine; 7-Aminomethyl-7-deazaguanosine; 7-aminomethyl-7-deazaguanosine34 in tRNA; 7-Cyano-7-carbaguanine; 7-Deaza-7-carboxyguanine; Acetaldehyde; Adenine; Adenosine diphosphate; Adenosine triphosphate; Ammonium; epoxyqueuosine; Formic acid; Guanine; Guanosine triphosphate; Hydrogen Ion; L-Methionine; NADP; NADPH; Phosphate; Queuine; S-Adenosylmethionine; Triphosphate; tRNA guanine; Water; Zinc (II) ion

Pathway: PreQ0 Metabolism (PW482374)